superpathway of L-lysine, L-threonine and L-methionine biosynthesis II

Organism: Manihot esculenta
Source: CassavaCyc enzyme list, placed on PMN pathways by enzyme name (computationally predicted pathway/genome database)

Reaction steps:
[L-homoserine biosynthesis]
1. L-aspartate + ATP => L-aspartyl-4-phosphate + ADP (EC 2.7.2.4; ASPARTATEKIN-RXN)
   enzyme: aspartate kinase, encoded by Manes.02G201600, Manes.11G077200, Manes.12G153700, Manes.18G116401
2. L-aspartyl-4-phosphate + NADPH + H+ <=> L-aspartate 4-semialdehyde + phosphate + NADP+ (EC 1.2.1.11; ASPARTATE-SEMIALDEHYDE-DEHYDROGENASE-RXN)
   enzyme: aspartate-semialdehyde dehydrogenase, encoded by Manes.15G135500
3. L-aspartate 4-semialdehyde + NAD(P)H + H+ => L-homoserine + NAD(P)+ (EC 1.1.1.3; HOMOSERDEHYDROG-RXN)
   enzyme: homoserine dehydrogenase, encoded by Manes.02G201600, Manes.12G153700, Manes.04G055488, Manes.18G116401
[L-methionine biosynthesis II (plants)]
4. L-homoserine + ATP => H+ + O-phospho-L-homoserine + ADP (EC 2.7.1.39; HOMOSERKIN-RXN)
   enzyme: homoserine kinase, encoded by Manes.01G017200
5. L-cysteine + O-phospho-L-homoserine => L-cystathionine + phosphate (EC 2.5.1.48; CYSPH-RXN)
   no enzyme is linked to this step in the database
6. L-cystathionine => 2-aminoprop-2-enoate + L-homocysteine (EC 4.4.1.8; RXN-15131)
   no enzyme is linked to this step in the database
7. 2-aminoprop-2-enoate => 2-iminopropanoate (RXN-15124; spontaneous)
8. 2-iminopropanoate + H2O => pyruvate + ammonium (EC 3.5.99.10; RXN-15127; spontaneous)
   enzyme: 2-iminopropanoate deaminase, encoded by Manes.15G071800
9. 5-methyltetrahydropteroyl tri-L-glutamate + L-homocysteine => tetrahydropteroyl tri-L-glutamate + L-methionine (EC 2.1.1.14; HOMOCYSMET-RXN)
   enzyme: cobalamin-independent homocysteine transmethylase, encoded by Manes.08G154700, Manes.04G040700, Manes.09G138200
   follows step 6
[L-lysine biosynthesis VI]
10. pyruvate + L-aspartate 4-semialdehyde => (2S,4S)-4-hydroxy-2,3,4,5-tetrahydrodipicolinate + H2O + H+ (EC 4.3.3.7; DIHYDRODIPICSYN-RXN)
   enzyme: 4-hydroxy-tetrahydrodipicolinate synthase, encoded by Manes.01G154900, Manes.02G113700
   follows step 2
11. (2S,4S)-4-hydroxy-2,3,4,5-tetrahydrodipicolinate + NAD(P)H + H+ => (S)-2,3,4,5-tetrahydrodipicolinate + NAD(P)+ + H2O (EC 1.17.1.8; RXN-14014)
   enzyme: 4-hydroxy-tetrahydrodipicolinate reductase, encoded by Manes.05G207900, Manes.06G143900
12. (S)-2,3,4,5-tetrahydrodipicolinate + L-glutamate + H2O + H+ <=> L,L-diaminopimelate + 2-oxoglutarate (EC 2.6.1.83; RXN-7737)
   enzyme: L,L-diaminopimelate aminotransferase, encoded by Manes.10G089350, Manes.14G167666, Manes.07G049800, Manes.18G071300
13. L,L-diaminopimelate => meso-diaminopimelate (EC 5.1.1.7; DIAMINOPIMEPIM-RXN)
   enzyme: diaminopimelate epimerase, encoded by Manes.08G076545
14. meso-diaminopimelate + H+ => L-lysine + CO2 (EC 4.1.1.20; DIAMINOPIMDECARB-RXN)
   enzyme: diaminopimelate decarboxylase, encoded by Manes.04G073800
[L-threonine biosynthesis]
15. O-phospho-L-homoserine + H2O => phosphate + L-threonine (EC 4.2.3.1; THRESYN-RXN)
   enzyme: threonine synthase, encoded by Manes.11G022700, Manes.16G098600
   follows step 4

Genes (23): Manes.02G201600, Manes.11G077200, Manes.12G153700, Manes.18G116401, Manes.15G135500, Manes.04G055488, Manes.01G017200, Manes.15G071800, Manes.08G154700, Manes.04G040700, Manes.09G138200, Manes.01G154900, Manes.02G113700, Manes.05G207900, Manes.06G143900, Manes.10G089350, Manes.14G167666, Manes.07G049800, Manes.18G071300, Manes.08G076545, Manes.04G073800, Manes.11G022700, Manes.16G098600

Identifier: PWY-724
Pathway class: Amino Acid Biosynthesis
Sub-pathways: L-lysine biosynthesis VI; L-homoserine biosynthesis; L-methionine biosynthesis II (plants); L-threonine biosynthesis
Evidence in the reference record: computational

Summary (from the reference record of this pathway):
Summary from MetaCyc: Unlike the microbial aspartate superpathway where O-succinyl-homoserine is the intermediate for methionine biosynthesis from homoserine whereas O-phospho-homoserine is the intermediate for threonine biosynthesis (see superpathway of L-lysine, L-threonine and L-methionine biosynthesis I), plants utilize O-phospho-homoserine for the synthesis of both methionine and threonine. Thus in the plant aspartate superpathway O-phospho-homoserine is the branching point for methione and threonine biosynthesis, whereas in the microbial super pathway homoserine is the branching point.
